Regulon: Cucsa.012850 targets (part 2 of 2)
Species: Cucumis sativus
Database: PlantRegMap
Method: promoter scan with the factor's binding motif, no further support

Genes with the motif in their promoter, continued:
Cucsa.185290, Cucsa.185340, Cucsa.185350, Cucsa.185430, Cucsa.185440, Cucsa.185480, Cucsa.185490, Cucsa.185570, Cucsa.185600, Cucsa.185630, Cucsa.185660, Cucsa.185690, Cucsa.185720, Cucsa.185790, Cucsa.185830, Cucsa.185870, Cucsa.185930, Cucsa.186200, Cucsa.187210, Cucsa.187470, Cucsa.187490, Cucsa.188140, Cucsa.188390, Cucsa.188640, Cucsa.188900,
Cucsa.189330, Cucsa.189370, Cucsa.189410, Cucsa.189460, Cucsa.189500, Cucsa.189570, Cucsa.191000, Cucsa.191200, Cucsa.191640, Cucsa.191660, Cucsa.192090, Cucsa.192100, Cucsa.192150, Cucsa.192160, Cucsa.192220, Cucsa.192280, Cucsa.192320, Cucsa.192390, Cucsa.192410, Cucsa.192470, Cucsa.192490, Cucsa.192520, Cucsa.192630, Cucsa.192640, Cucsa.192690,
Cucsa.192720, Cucsa.193020, Cucsa.193060, Cucsa.193070, Cucsa.193230, Cucsa.193250, Cucsa.193260, Cucsa.193300, Cucsa.193400, Cucsa.193430, Cucsa.193860, Cucsa.193870, Cucsa.193910, Cucsa.193920, Cucsa.194020, Cucsa.194070, Cucsa.194260, Cucsa.194320, Cucsa.194400, Cucsa.195070, Cucsa.195130, Cucsa.195160, Cucsa.195180, Cucsa.195190, Cucsa.195660,
Cucsa.195790, Cucsa.196200, Cucsa.196230, Cucsa.196240, Cucsa.196290, Cucsa.196430, Cucsa.196450, Cucsa.196470, Cucsa.196500, Cucsa.196510, Cucsa.196700, Cucsa.196800, Cucsa.196830, Cucsa.196890, Cucsa.196910, Cucsa.196920, Cucsa.196940, Cucsa.196970, Cucsa.197030, Cucsa.197100, Cucsa.197190, Cucsa.197210, Cucsa.197260, Cucsa.197310, Cucsa.197320,
Cucsa.197390, Cucsa.197430, Cucsa.197440, Cucsa.197470, Cucsa.197490, Cucsa.197630, Cucsa.197650, Cucsa.197710, Cucsa.197730, Cucsa.197870, Cucsa.197910, Cucsa.197960, Cucsa.198150, Cucsa.198180, Cucsa.198250, Cucsa.198330, Cucsa.198360, Cucsa.198410, Cucsa.198450, Cucsa.198490, Cucsa.198520, Cucsa.198530, Cucsa.198560, Cucsa.198740, Cucsa.198760,
Cucsa.198820, Cucsa.198830, Cucsa.198840, Cucsa.198900, Cucsa.198930, Cucsa.199030, Cucsa.199080, Cucsa.199100, Cucsa.199810, Cucsa.199880, Cucsa.199890, Cucsa.200010, Cucsa.200030, Cucsa.200040, Cucsa.200050, Cucsa.200060, Cucsa.200140, Cucsa.200210, Cucsa.200260, Cucsa.200330, Cucsa.200370, Cucsa.200380, Cucsa.200410, Cucsa.200420, Cucsa.200440,
Cucsa.200460, Cucsa.201160, Cucsa.201290, Cucsa.201320, Cucsa.201350, Cucsa.201360, Cucsa.201390, Cucsa.201470, Cucsa.201710, Cucsa.201750, Cucsa.201790, Cucsa.201860, Cucsa.202030, Cucsa.202170, Cucsa.202180, Cucsa.202260, Cucsa.202290, Cucsa.202300, Cucsa.202340, Cucsa.202370, Cucsa.202430, Cucsa.202470, Cucsa.202490, Cucsa.202510, Cucsa.202520,
Cucsa.202580, Cucsa.202590, Cucsa.202790, Cucsa.203600, Cucsa.204430, Cucsa.204830, Cucsa.204920, Cucsa.204990, Cucsa.205040, Cucsa.205070, Cucsa.205090, Cucsa.205100, Cucsa.205120, Cucsa.205200, Cucsa.205230, Cucsa.205240, Cucsa.205260, Cucsa.205290, Cucsa.205310, Cucsa.205340, Cucsa.205350, Cucsa.205370, Cucsa.205450, Cucsa.205470, Cucsa.205500,
Cucsa.205520, Cucsa.205540, Cucsa.205550, Cucsa.205580, Cucsa.205590, Cucsa.205600, Cucsa.205610, Cucsa.205620, Cucsa.205710, Cucsa.205720, Cucsa.206000, Cucsa.206200, Cucsa.206400, Cucsa.206600, Cucsa.206800, Cucsa.206810, Cucsa.207250, Cucsa.207290, Cucsa.207370, Cucsa.207390, Cucsa.207400, Cucsa.207430, Cucsa.207480, Cucsa.207630, Cucsa.207730,
Cucsa.209350, Cucsa.209370, Cucsa.209570, Cucsa.210980, Cucsa.211400, Cucsa.211600, Cucsa.211800, Cucsa.212000, Cucsa.212200, Cucsa.212380, Cucsa.212390, Cucsa.212560, Cucsa.212650, Cucsa.212660, Cucsa.212710, Cucsa.212960, Cucsa.213050, Cucsa.213060, Cucsa.213110, Cucsa.213300, Cucsa.213370, Cucsa.213450, Cucsa.213540, Cucsa.213560, Cucsa.213580,
Cucsa.213590, Cucsa.213600, Cucsa.213650, Cucsa.213660, Cucsa.213740, Cucsa.213750, Cucsa.213810, Cucsa.213860, Cucsa.214060, Cucsa.215300, Cucsa.215730, Cucsa.216930, Cucsa.217770, Cucsa.217940, Cucsa.217950, Cucsa.218180, Cucsa.218310, Cucsa.218410, Cucsa.218420, Cucsa.218430, Cucsa.218440, Cucsa.218570, Cucsa.218720, Cucsa.218920, Cucsa.218960,
Cucsa.219030, Cucsa.219050, Cucsa.219080, Cucsa.219140, Cucsa.219150, Cucsa.219160, Cucsa.219250, Cucsa.219380, Cucsa.219400, Cucsa.219410, Cucsa.219510, Cucsa.219520, Cucsa.219540, Cucsa.219560, Cucsa.219590, Cucsa.219650, Cucsa.219660, Cucsa.219730, Cucsa.219740, Cucsa.219800, Cucsa.219850, Cucsa.219880, Cucsa.219890, Cucsa.219960, Cucsa.219970,
Cucsa.219980, Cucsa.220020, Cucsa.220100, Cucsa.220150, Cucsa.220160, Cucsa.220230, Cucsa.221800, Cucsa.221810, Cucsa.221820, Cucsa.222220, Cucsa.222620, Cucsa.223220, Cucsa.223420, Cucsa.224260, Cucsa.225270, Cucsa.225470, Cucsa.225870, Cucsa.226270, Cucsa.226470, Cucsa.226870, Cucsa.226880, Cucsa.226920, Cucsa.227400, Cucsa.228020, Cucsa.228080,
Cucsa.228140, Cucsa.228210, Cucsa.228240, Cucsa.228370, Cucsa.228410, Cucsa.228440, Cucsa.229240, Cucsa.229470, Cucsa.229670, Cucsa.229700, Cucsa.230740, Cucsa.230790, Cucsa.231800, Cucsa.231880, Cucsa.231890, Cucsa.231900, Cucsa.231910, Cucsa.231960, Cucsa.231980, Cucsa.231990, Cucsa.232060, Cucsa.232140, Cucsa.232180, Cucsa.232250, Cucsa.232280,
Cucsa.232300, Cucsa.232330, Cucsa.232340, Cucsa.232430, Cucsa.232440, Cucsa.232470, Cucsa.232510, Cucsa.232550, Cucsa.232600, Cucsa.232610, Cucsa.232630, Cucsa.232650, Cucsa.232720, Cucsa.233160, Cucsa.234040, Cucsa.234050, Cucsa.234080, Cucsa.234120, Cucsa.234150, Cucsa.234170, Cucsa.234180, Cucsa.234240, Cucsa.234390, Cucsa.234910, Cucsa.235530,
Cucsa.235570, Cucsa.235660, Cucsa.235680, Cucsa.235710, Cucsa.235800, Cucsa.235840, Cucsa.236070, Cucsa.236150, Cucsa.236490, Cucsa.236510, Cucsa.236590, Cucsa.236910, Cucsa.236950, Cucsa.236960, Cucsa.236990, Cucsa.237080, Cucsa.237220, Cucsa.237350, Cucsa.237440, Cucsa.237450, Cucsa.237650, Cucsa.237810, Cucsa.237820, Cucsa.237940, Cucsa.237980,
Cucsa.238090, Cucsa.238100, Cucsa.238190, Cucsa.238210, Cucsa.238230, Cucsa.238250, Cucsa.238390, Cucsa.238490, Cucsa.239180, Cucsa.239250, Cucsa.239340, Cucsa.239380, Cucsa.239410, Cucsa.239470, Cucsa.239490, Cucsa.239550, Cucsa.239620, Cucsa.239640, Cucsa.239670, Cucsa.239700, Cucsa.239720, Cucsa.239900, Cucsa.239910, Cucsa.239920, Cucsa.240160,
Cucsa.240470, Cucsa.240500, Cucsa.240540, Cucsa.240560, Cucsa.240730, Cucsa.240780, Cucsa.240830, Cucsa.240850, Cucsa.240880, Cucsa.240890, Cucsa.240970, Cucsa.240990, Cucsa.241070, Cucsa.241100, Cucsa.241130, Cucsa.241260, Cucsa.241320, Cucsa.241410, Cucsa.241440, Cucsa.241540, Cucsa.241570, Cucsa.241600, Cucsa.241620, Cucsa.241640, Cucsa.241710,
Cucsa.241720, Cucsa.241730, Cucsa.241740, Cucsa.241750, Cucsa.241860, Cucsa.241940, Cucsa.242010, Cucsa.242140, Cucsa.242170, Cucsa.242220, Cucsa.242290, Cucsa.242380, Cucsa.242390, Cucsa.242470, Cucsa.242560, Cucsa.242610, Cucsa.242620, Cucsa.242650, Cucsa.242710, Cucsa.242720, Cucsa.242730, Cucsa.242750, Cucsa.242960.2, Cucsa.244220, Cucsa.244280,
Cucsa.244290, Cucsa.244320, Cucsa.244330, Cucsa.244430, Cucsa.244480, Cucsa.244490, Cucsa.244500, Cucsa.244510, Cucsa.244550, Cucsa.244570, Cucsa.244600, Cucsa.244620, Cucsa.244650, Cucsa.245300, Cucsa.245330, Cucsa.245410, Cucsa.245460, Cucsa.245470, Cucsa.245490, Cucsa.245500, Cucsa.245550, Cucsa.245580, Cucsa.245630, Cucsa.245640, Cucsa.245670,
Cucsa.245700, Cucsa.245730, Cucsa.245820, Cucsa.245840, Cucsa.246950, Cucsa.246980, Cucsa.247000, Cucsa.247750, Cucsa.247770, Cucsa.247850, Cucsa.247870, Cucsa.248080, Cucsa.248310, Cucsa.248410, Cucsa.248440, Cucsa.248450, Cucsa.248580, Cucsa.248840, Cucsa.248890, Cucsa.248930, Cucsa.248980, Cucsa.249000, Cucsa.249010, Cucsa.249280, Cucsa.249310,
Cucsa.249320, Cucsa.249370, Cucsa.249860, Cucsa.249900, Cucsa.249950, Cucsa.249960, Cucsa.249970, Cucsa.249980, Cucsa.249990, Cucsa.250070, Cucsa.250080, Cucsa.250110, Cucsa.250140, Cucsa.250150, Cucsa.250230, Cucsa.250290, Cucsa.250300, Cucsa.250450, Cucsa.250490, Cucsa.250500, Cucsa.250510, Cucsa.250570, Cucsa.250600, Cucsa.250610, Cucsa.250960,
Cucsa.251030, Cucsa.251040, Cucsa.251070, Cucsa.251080, Cucsa.251100, Cucsa.251170, Cucsa.251180, Cucsa.251290, Cucsa.251310, Cucsa.251320, Cucsa.251330, Cucsa.251350, Cucsa.251470, Cucsa.251510, Cucsa.251640, Cucsa.251650, Cucsa.251690, Cucsa.251740, Cucsa.251840, Cucsa.251860, Cucsa.251920, Cucsa.251940, Cucsa.252100, Cucsa.252110, Cucsa.252130,
Cucsa.252400, Cucsa.252460, Cucsa.252480, Cucsa.252530, Cucsa.252560, Cucsa.252680, Cucsa.252770, Cucsa.252800, Cucsa.252820, Cucsa.252830, Cucsa.252880, Cucsa.252940, Cucsa.252970, Cucsa.253030, Cucsa.253080, Cucsa.253100, Cucsa.253200, Cucsa.253230, Cucsa.253240, Cucsa.253310, Cucsa.253320, Cucsa.253340, Cucsa.253350, Cucsa.253520, Cucsa.253550,
Cucsa.253570, Cucsa.253690, Cucsa.253850, Cucsa.253860, Cucsa.253910, Cucsa.253960, Cucsa.253990, Cucsa.254020, Cucsa.254030, Cucsa.254040, Cucsa.254050, Cucsa.254130, Cucsa.254170, Cucsa.254190, Cucsa.254200, Cucsa.254320, Cucsa.254350, Cucsa.254360, Cucsa.254370, Cucsa.254380, Cucsa.254410, Cucsa.254590, Cucsa.254710, Cucsa.254740, Cucsa.254760,
Cucsa.254770, Cucsa.254780, Cucsa.254790, Cucsa.254810, Cucsa.254820, Cucsa.254830, Cucsa.254910, Cucsa.254930, Cucsa.254970, Cucsa.255090, Cucsa.255120, Cucsa.255150, Cucsa.255160, Cucsa.255290, Cucsa.255340, Cucsa.255400, Cucsa.255430, Cucsa.255460, Cucsa.255560, Cucsa.255620, Cucsa.255660, Cucsa.255680, Cucsa.255770, Cucsa.255780, Cucsa.255800,
Cucsa.255820, Cucsa.255840, Cucsa.255920, Cucsa.255930, Cucsa.255940, Cucsa.256040, Cucsa.256110, Cucsa.256120, Cucsa.256250, Cucsa.256290, Cucsa.256310, Cucsa.256340, Cucsa.256350, Cucsa.256420, Cucsa.256470, Cucsa.256480, Cucsa.256510, Cucsa.256600, Cucsa.256620, Cucsa.256740, Cucsa.256750, Cucsa.256760, Cucsa.256880, Cucsa.256910, Cucsa.256930,
Cucsa.256940, Cucsa.257110, Cucsa.257160, Cucsa.257220, Cucsa.257250, Cucsa.257420, Cucsa.257430, Cucsa.257500, Cucsa.257510, Cucsa.257560, Cucsa.257570, Cucsa.257580, Cucsa.257590, Cucsa.257610, Cucsa.257690, Cucsa.257720, Cucsa.257790, Cucsa.257960, Cucsa.257970, Cucsa.257980, Cucsa.258000, Cucsa.258020, Cucsa.258070, Cucsa.258130, Cucsa.258220,
Cucsa.258240, Cucsa.258410, Cucsa.258480, Cucsa.258520, Cucsa.258540, Cucsa.258690, Cucsa.258700, Cucsa.258730, Cucsa.258740, Cucsa.258800, Cucsa.258830, Cucsa.258840, Cucsa.258900, Cucsa.258920, Cucsa.258940, Cucsa.258970, Cucsa.259050, Cucsa.259150, Cucsa.259210, Cucsa.259220, Cucsa.259280, Cucsa.259360, Cucsa.259380, Cucsa.259390, Cucsa.259410,
Cucsa.259530, Cucsa.259570, Cucsa.259580, Cucsa.259640, Cucsa.259720, Cucsa.259790, Cucsa.259820, Cucsa.259860, Cucsa.259980, Cucsa.260020, Cucsa.260060, Cucsa.260270, Cucsa.260370, Cucsa.260470, Cucsa.260910, Cucsa.260940, Cucsa.261690, Cucsa.261770, Cucsa.263420, Cucsa.263430, Cucsa.263460, Cucsa.263500, Cucsa.263960, Cucsa.263980, Cucsa.263990,
Cucsa.264770, Cucsa.265610, Cucsa.265840, Cucsa.265900, Cucsa.265910, Cucsa.265990, Cucsa.266060, Cucsa.266070, Cucsa.266090, Cucsa.266220, Cucsa.266230, Cucsa.266320, Cucsa.266330, Cucsa.267130, Cucsa.268950, Cucsa.271150, Cucsa.271170, Cucsa.271220, Cucsa.271310, Cucsa.271340, Cucsa.271370, Cucsa.271420, Cucsa.271440, Cucsa.271460, Cucsa.271530,
Cucsa.271550, Cucsa.271710, Cucsa.271750, Cucsa.271850, Cucsa.272030, Cucsa.272060, Cucsa.272080, Cucsa.272110, Cucsa.272210, Cucsa.272230, Cucsa.272240, Cucsa.272250, Cucsa.272270, Cucsa.272320, Cucsa.272340, Cucsa.272350, Cucsa.272390, Cucsa.272440, Cucsa.272470, Cucsa.272540, Cucsa.272560, Cucsa.272800, Cucsa.273080, Cucsa.273170, Cucsa.273180,
Cucsa.273220, Cucsa.273260, Cucsa.273290, Cucsa.273340, Cucsa.273380, Cucsa.273390, Cucsa.273410, Cucsa.273420, Cucsa.273440, Cucsa.273460, Cucsa.273530, Cucsa.273540, Cucsa.273560, Cucsa.273570, Cucsa.273590, Cucsa.273630, Cucsa.273650, Cucsa.273670, Cucsa.273850, Cucsa.273880, Cucsa.273920, Cucsa.273930, Cucsa.274390, Cucsa.274400, Cucsa.274420,
Cucsa.274750, Cucsa.275210, Cucsa.275240, Cucsa.275640, Cucsa.275700, Cucsa.275710, Cucsa.275780, Cucsa.276300, Cucsa.277150, Cucsa.277310, Cucsa.277340, Cucsa.277350, Cucsa.277640, Cucsa.277670, Cucsa.277790, Cucsa.278240.2, Cucsa.280190, Cucsa.280230, Cucsa.280280, Cucsa.280290, Cucsa.280450, Cucsa.280500, Cucsa.280510, Cucsa.280520, Cucsa.280690,
Cucsa.280710, Cucsa.280770, Cucsa.280810, Cucsa.280890, Cucsa.280900, Cucsa.280970, Cucsa.280990, Cucsa.281020, Cucsa.281410, Cucsa.281430, Cucsa.281910, Cucsa.281970, Cucsa.281980, Cucsa.282010, Cucsa.282050, Cucsa.282070, Cucsa.282100, Cucsa.282130, Cucsa.282540, Cucsa.282560, Cucsa.282690, Cucsa.282730, Cucsa.282740, Cucsa.282840, Cucsa.282880,
Cucsa.282930, Cucsa.282940, Cucsa.282970, Cucsa.283000, Cucsa.283060, Cucsa.283080, Cucsa.283120, Cucsa.283130, Cucsa.283190, Cucsa.283210, Cucsa.283290, Cucsa.283330, Cucsa.283390, Cucsa.283510, Cucsa.283530, Cucsa.283550, Cucsa.283590, Cucsa.283610, Cucsa.283620, Cucsa.283670, Cucsa.283730, Cucsa.283770, Cucsa.283790, Cucsa.283810, Cucsa.283950,
Cucsa.283990, Cucsa.284020, Cucsa.284110, Cucsa.284120, Cucsa.284140, Cucsa.284160, Cucsa.284230, Cucsa.284420, Cucsa.284470, Cucsa.284540, Cucsa.284600, Cucsa.284640, Cucsa.284650, Cucsa.284820, Cucsa.285010, Cucsa.285030, Cucsa.285090, Cucsa.285200, Cucsa.285220, Cucsa.285260, Cucsa.285350, Cucsa.285360, Cucsa.285420, Cucsa.285450, Cucsa.285470,
Cucsa.285530, Cucsa.285670, Cucsa.285810, Cucsa.285840, Cucsa.285850, Cucsa.285910, Cucsa.286000, Cucsa.286020, Cucsa.286060, Cucsa.286070, Cucsa.286090, Cucsa.286170, Cucsa.286210, Cucsa.286220, Cucsa.286230, Cucsa.286270, Cucsa.286280, Cucsa.286300, Cucsa.286330, Cucsa.286340, Cucsa.286360, Cucsa.286400, Cucsa.286460, Cucsa.286480, Cucsa.286550,
Cucsa.286630, Cucsa.286680, Cucsa.286770, Cucsa.286780, Cucsa.286790, Cucsa.287450, Cucsa.288550, Cucsa.288580, Cucsa.288770, Cucsa.288780, Cucsa.288860, Cucsa.288880, Cucsa.289040, Cucsa.290260, Cucsa.291270, Cucsa.291630, Cucsa.291680, Cucsa.291710, Cucsa.291760, Cucsa.291770, Cucsa.291780, Cucsa.291790, Cucsa.291900, Cucsa.292660, Cucsa.293490,
Cucsa.293980, Cucsa.295030, Cucsa.295050, Cucsa.295060, Cucsa.295090, Cucsa.295150, Cucsa.295990, Cucsa.296080, Cucsa.297510, Cucsa.297710, Cucsa.297720, Cucsa.298340, Cucsa.298360, Cucsa.298370, Cucsa.298420, Cucsa.298460, Cucsa.299450, Cucsa.299470, Cucsa.299560, Cucsa.299640, Cucsa.299710, Cucsa.299730, Cucsa.299780, Cucsa.299790, Cucsa.300030,
Cucsa.300050, Cucsa.300060, Cucsa.300100, Cucsa.300300, Cucsa.300540, Cucsa.300630, Cucsa.300640, Cucsa.300700, Cucsa.300760, Cucsa.300810, Cucsa.301090, Cucsa.301790, Cucsa.301810, Cucsa.301820, Cucsa.301830, Cucsa.301860, Cucsa.301880, Cucsa.302070, Cucsa.302140, Cucsa.302150, Cucsa.302160, Cucsa.302290, Cucsa.302330, Cucsa.302440, Cucsa.302450,
Cucsa.302480, Cucsa.302700, Cucsa.302750, Cucsa.302820, Cucsa.302960, Cucsa.302970, Cucsa.303030, Cucsa.303040, Cucsa.303230, Cucsa.303260, Cucsa.303360, Cucsa.303380, Cucsa.303390, Cucsa.303430, Cucsa.303530, Cucsa.303580, Cucsa.303600, Cucsa.303660, Cucsa.303670, Cucsa.303790, Cucsa.303920, Cucsa.304100, Cucsa.304160, Cucsa.304170, Cucsa.304190,
Cucsa.304220, Cucsa.305140, Cucsa.305380, Cucsa.306030, Cucsa.306440, Cucsa.306450, Cucsa.306560, Cucsa.306820, Cucsa.306830, Cucsa.306850, Cucsa.306940, Cucsa.306980, Cucsa.307050, Cucsa.307060, Cucsa.307070, Cucsa.307120, Cucsa.307160, Cucsa.307190, Cucsa.307200, Cucsa.307240, Cucsa.307330, Cucsa.307360, Cucsa.307420, Cucsa.307440, Cucsa.307450,
Cucsa.307460, Cucsa.307500, Cucsa.307540, Cucsa.307870, Cucsa.307920, Cucsa.307970, Cucsa.308020, Cucsa.308040, Cucsa.308060, Cucsa.308070, Cucsa.308140, Cucsa.308160, Cucsa.308170, Cucsa.308190, Cucsa.308250, Cucsa.308400, Cucsa.308430, Cucsa.308450, Cucsa.308460, Cucsa.308470, Cucsa.308480, Cucsa.308520, Cucsa.308530, Cucsa.308540, Cucsa.308580,
Cucsa.308590, Cucsa.308620, Cucsa.308630, Cucsa.308800, Cucsa.308820, Cucsa.308870, Cucsa.308900, Cucsa.308920, Cucsa.309000, Cucsa.309270, Cucsa.309340, Cucsa.309470, Cucsa.310170, Cucsa.310350, Cucsa.310450, Cucsa.310460, Cucsa.310470, Cucsa.310480, Cucsa.310510, Cucsa.310530, Cucsa.310610, Cucsa.310700, Cucsa.310770, Cucsa.310780, Cucsa.310830,
Cucsa.310840, Cucsa.310880, Cucsa.310890, Cucsa.310990, Cucsa.311130, Cucsa.311230, Cucsa.311240, Cucsa.311290, Cucsa.311300, Cucsa.311370, Cucsa.311450, Cucsa.311480, Cucsa.311550, Cucsa.311560, Cucsa.311570, Cucsa.311600, Cucsa.311650, Cucsa.311670, Cucsa.311700, Cucsa.311740, Cucsa.311880, Cucsa.311980, Cucsa.312010, Cucsa.312130, Cucsa.312140,
Cucsa.312160, Cucsa.312170, Cucsa.312180, Cucsa.312250, Cucsa.312460, Cucsa.312480, Cucsa.312570, Cucsa.312620, Cucsa.312630, Cucsa.312740, Cucsa.312780, Cucsa.312850, Cucsa.312900, Cucsa.312970, Cucsa.313000, Cucsa.313070, Cucsa.313090, Cucsa.313140, Cucsa.313210, Cucsa.313220, Cucsa.313230, Cucsa.313340, Cucsa.313370, Cucsa.313430, Cucsa.313600,
Cucsa.313620, Cucsa.313660, Cucsa.313730, Cucsa.313820, Cucsa.313900, Cucsa.313910, Cucsa.313920, Cucsa.313950, Cucsa.314010, Cucsa.316070, Cucsa.316830, Cucsa.316900, Cucsa.316910, Cucsa.317130, Cucsa.317380, Cucsa.318520, Cucsa.318530, Cucsa.318570, Cucsa.318580, Cucsa.318640, Cucsa.318720, Cucsa.318750, Cucsa.318860, Cucsa.318900, Cucsa.319380,
Cucsa.319420, Cucsa.319460, Cucsa.319480, Cucsa.319580, Cucsa.319610, Cucsa.319640, Cucsa.319680, Cucsa.319820, Cucsa.319860, Cucsa.320160, Cucsa.320220, Cucsa.320290, Cucsa.320370, Cucsa.320380, Cucsa.320390, Cucsa.320400, Cucsa.320430, Cucsa.320460, Cucsa.320500, Cucsa.320540, Cucsa.320630, Cucsa.320640, Cucsa.320800, Cucsa.321060, Cucsa.321320,
Cucsa.321420, Cucsa.321450, Cucsa.321490, Cucsa.321510, Cucsa.321690, Cucsa.321820, Cucsa.321840, Cucsa.321870, Cucsa.321980, Cucsa.322040, Cucsa.322130, Cucsa.322200, Cucsa.322250, Cucsa.322280, Cucsa.322290, Cucsa.322310, Cucsa.322380, Cucsa.322410, Cucsa.322450, Cucsa.322460, Cucsa.322470, Cucsa.322480, Cucsa.322490, Cucsa.322530, Cucsa.322590,
Cucsa.322630, Cucsa.322740, Cucsa.322810, Cucsa.322980, Cucsa.323010, Cucsa.323070, Cucsa.323240, Cucsa.323250, Cucsa.325210, Cucsa.325260, Cucsa.325760, Cucsa.325770, Cucsa.325790, Cucsa.325860, Cucsa.325870, Cucsa.325880, Cucsa.325950, Cucsa.326000, Cucsa.326060, Cucsa.326080, Cucsa.326120, Cucsa.326640, Cucsa.326660, Cucsa.326910, Cucsa.327110,
Cucsa.327150, Cucsa.327400, Cucsa.327650, Cucsa.327670, Cucsa.327680, Cucsa.327690, Cucsa.327760, Cucsa.327780, Cucsa.327790, Cucsa.327800, Cucsa.327840, Cucsa.327870, Cucsa.327920, Cucsa.327950, Cucsa.328000, Cucsa.328060, Cucsa.328180, Cucsa.328210, Cucsa.328850, Cucsa.329460, Cucsa.329680, Cucsa.330520, Cucsa.330590, Cucsa.331920, Cucsa.331950,
Cucsa.332050, Cucsa.332270, Cucsa.332350, Cucsa.332360, Cucsa.332480, Cucsa.332590, Cucsa.332730, Cucsa.332750, Cucsa.333400, Cucsa.333410, Cucsa.333420, Cucsa.333870, Cucsa.333900, Cucsa.333930, Cucsa.334150, Cucsa.334190, Cucsa.334300, Cucsa.334570, Cucsa.334600, Cucsa.334680, Cucsa.334780, Cucsa.334870, Cucsa.335270, Cucsa.335470, Cucsa.335480,
Cucsa.335500, Cucsa.336000, Cucsa.336830, Cucsa.336900, Cucsa.336910, Cucsa.336920, Cucsa.336980, Cucsa.337000, Cucsa.337020, Cucsa.337030, Cucsa.337050, Cucsa.337090, Cucsa.337120, Cucsa.337210, Cucsa.337220, Cucsa.337370, Cucsa.337420, Cucsa.337450, Cucsa.337540, Cucsa.337610, Cucsa.337650, Cucsa.337690, Cucsa.337810, Cucsa.337860, Cucsa.337870,
Cucsa.337920, Cucsa.338020, Cucsa.338040, Cucsa.338120, Cucsa.338130, Cucsa.338200, Cucsa.338390, Cucsa.338600, Cucsa.338640, Cucsa.338680, Cucsa.338690, Cucsa.338730, Cucsa.338950, Cucsa.339000, Cucsa.339040, Cucsa.339060, Cucsa.339110, Cucsa.339170, Cucsa.339280, Cucsa.339320, Cucsa.339340, Cucsa.339360, Cucsa.339390, Cucsa.339450, Cucsa.339490,
Cucsa.339550.1, Cucsa.339570, Cucsa.339730, Cucsa.339800, Cucsa.339850, Cucsa.339950, Cucsa.339960, Cucsa.339970, Cucsa.340000, Cucsa.340010, Cucsa.340030, Cucsa.340060, Cucsa.340070, Cucsa.340140, Cucsa.340260, Cucsa.340350, Cucsa.340390, Cucsa.340400, Cucsa.340410, Cucsa.340460, Cucsa.340500, Cucsa.340520, Cucsa.340560, Cucsa.340630, Cucsa.340770,
Cucsa.340780, Cucsa.340810, Cucsa.340920, Cucsa.341020, Cucsa.341050, Cucsa.341070, Cucsa.341080, Cucsa.341110, Cucsa.341130, Cucsa.341180, Cucsa.341260, Cucsa.341290, Cucsa.341380, Cucsa.341550, Cucsa.341560, Cucsa.341570, Cucsa.341770, Cucsa.341780, Cucsa.341900, Cucsa.341930, Cucsa.341950, Cucsa.341970, Cucsa.342060, Cucsa.342100, Cucsa.342110,
Cucsa.342120, Cucsa.342140, Cucsa.342230, Cucsa.342260, Cucsa.342290, Cucsa.342330, Cucsa.342510, Cucsa.342520, Cucsa.342580, Cucsa.342600, Cucsa.342610, Cucsa.342620, Cucsa.342670, Cucsa.342770, Cucsa.342800, Cucsa.342890, Cucsa.342900, Cucsa.342910, Cucsa.342970, Cucsa.343120, Cucsa.343260, Cucsa.343680, Cucsa.345320, Cucsa.345750, Cucsa.345870,
Cucsa.345880, Cucsa.345890, Cucsa.345970, Cucsa.346000, Cucsa.346020, Cucsa.346060, Cucsa.346280, Cucsa.346510, Cucsa.348320, Cucsa.348540, Cucsa.348550, Cucsa.348560, Cucsa.348610, Cucsa.348670, Cucsa.348690, Cucsa.348760, Cucsa.348830, Cucsa.348960, Cucsa.348970, Cucsa.348990, Cucsa.349170, Cucsa.349190, Cucsa.349230, Cucsa.349290, Cucsa.349370,
Cucsa.349590, Cucsa.349650, Cucsa.349680, Cucsa.349920, Cucsa.350680, Cucsa.350800, Cucsa.350830, Cucsa.350920, Cucsa.350940, Cucsa.352130, Cucsa.352140, Cucsa.352210, Cucsa.352240, Cucsa.352310, Cucsa.352440, Cucsa.352450, Cucsa.352510, Cucsa.352550, Cucsa.352560, Cucsa.352580, Cucsa.352610, Cucsa.352630, Cucsa.352710, Cucsa.352720, Cucsa.352770,
Cucsa.352790, Cucsa.352830, Cucsa.352870, Cucsa.352930, Cucsa.352950, Cucsa.353080, Cucsa.353090, Cucsa.353200, Cucsa.353210, Cucsa.353250, Cucsa.353290, Cucsa.353310, Cucsa.353730, Cucsa.353750, Cucsa.353810, Cucsa.353880, Cucsa.353910, Cucsa.355580, Cucsa.355590, Cucsa.355650, Cucsa.355700, Cucsa.355720, Cucsa.355940, Cucsa.356030, Cucsa.356230,
Cucsa.356300, Cucsa.356430, Cucsa.356650, Cucsa.356710, Cucsa.357280, Cucsa.357340, Cucsa.357360, Cucsa.357410, Cucsa.357480, Cucsa.357510, Cucsa.357530, Cucsa.357540, Cucsa.357570, Cucsa.357590, Cucsa.358600, Cucsa.358620, Cucsa.358660, Cucsa.358690, Cucsa.358960, Cucsa.359010, Cucsa.359030, Cucsa.359070, Cucsa.359120, Cucsa.359260, Cucsa.359270,
Cucsa.359300, Cucsa.359470, Cucsa.359560, Cucsa.359690, Cucsa.359700, Cucsa.359780, Cucsa.359960, Cucsa.360080, Cucsa.360260, Cucsa.360350, Cucsa.360380, Cucsa.360410, Cucsa.360420, Cucsa.360440, Cucsa.360490, Cucsa.360520, Cucsa.360530, Cucsa.360550, Cucsa.360630, Cucsa.360640, Cucsa.360800, Cucsa.360900, Cucsa.360940, Cucsa.360990, Cucsa.361050,
Cucsa.361060, Cucsa.361150, Cucsa.361400, Cucsa.361610, Cucsa.362130, Cucsa.362140, Cucsa.362380, Cucsa.362390, Cucsa.362460, Cucsa.362510, Cucsa.362520, Cucsa.362530, Cucsa.362650, Cucsa.362740, Cucsa.362820, Cucsa.362840, Cucsa.362870, Cucsa.362900, Cucsa.362920, Cucsa.362930, Cucsa.362960, Cucsa.363020, Cucsa.363070, Cucsa.363330, Cucsa.363490,
Cucsa.363650, Cucsa.363720, Cucsa.363750, Cucsa.363790, Cucsa.363880, Cucsa.363990, Cucsa.364020, Cucsa.364050, Cucsa.364130, Cucsa.364140, Cucsa.364160, Cucsa.364230, Cucsa.364250, Cucsa.364340, Cucsa.364430, Cucsa.364600, Cucsa.364640, Cucsa.364800, Cucsa.364830, Cucsa.364900, Cucsa.364910, Cucsa.364950, Cucsa.364960, Cucsa.364970, Cucsa.365000,
Cucsa.365050, Cucsa.365230, Cucsa.365450, Cucsa.365470, Cucsa.365550, Cucsa.365580, Cucsa.365610, Cucsa.365620, Cucsa.365680, Cucsa.365690, Cucsa.365790, Cucsa.365800, Cucsa.365820, Cucsa.365830, Cucsa.365850, Cucsa.365950, Cucsa.365960, Cucsa.366400, Cucsa.366420, Cucsa.366480, Cucsa.366490, Cucsa.366530, Cucsa.366550, Cucsa.366560, Cucsa.366600,
Cucsa.366780, Cucsa.366790, Cucsa.366820, Cucsa.366860, Cucsa.366970, Cucsa.366980, Cucsa.367010, Cucsa.367020, Cucsa.367050, Cucsa.367080, Cucsa.367100, Cucsa.367180, Cucsa.367210, Cucsa.367260, Cucsa.367270, Cucsa.368350, Cucsa.368380, Cucsa.368420, Cucsa.368530, Cucsa.368550, Cucsa.368560, Cucsa.368590, Cucsa.368630, Cucsa.368720, Cucsa.368920,
Cucsa.370340, Cucsa.370370, Cucsa.370500, Cucsa.370590, Cucsa.370610, Cucsa.370810, Cucsa.372760, Cucsa.372780, Cucsa.373350, Cucsa.373430, Cucsa.374110, Cucsa.374230, Cucsa.374310, Cucsa.374330, Cucsa.374420, Cucsa.374670, Cucsa.374680, Cucsa.374690, Cucsa.375260, Cucsa.375290, Cucsa.375350, Cucsa.375430, Cucsa.375460, Cucsa.377320, Cucsa.377330,
Cucsa.377360, Cucsa.377770, Cucsa.377800, Cucsa.377880, Cucsa.377950, Cucsa.377960, Cucsa.377970, Cucsa.378180, Cucsa.378390, Cucsa.378410, Cucsa.378450, Cucsa.378480, Cucsa.378560, Cucsa.378570, Cucsa.378640, Cucsa.378660, Cucsa.378670, Cucsa.378680, Cucsa.378720, Cucsa.378870, Cucsa.378880, Cucsa.378990, Cucsa.379730, Cucsa.379750, Cucsa.379790,
Cucsa.379840, Cucsa.379890, Cucsa.379950, Cucsa.380880, Cucsa.381290, Cucsa.381310, Cucsa.381750, Cucsa.381770, Cucsa.381790, Cucsa.381800, Cucsa.381840, Cucsa.381860, Cucsa.381890, Cucsa.382010, Cucsa.382130, Cucsa.382140, Cucsa.382210, Cucsa.382430, Cucsa.382830, Cucsa.383110, Cucsa.383190, Cucsa.383350, Cucsa.383510, Cucsa.383580, Cucsa.383610,
Cucsa.383690, Cucsa.383760, Cucsa.383830, Cucsa.383880, Cucsa.383890, Cucsa.384710, Cucsa.384720, Cucsa.385030, Cucsa.385110, Cucsa.385140, Cucsa.385240, Cucsa.385250, Cucsa.385310, Cucsa.385380, Cucsa.385500, Cucsa.385620, Cucsa.385640, Cucsa.385670, Cucsa.385720, Cucsa.385840, Cucsa.385870, Cucsa.385880, Cucsa.385890, Cucsa.386030, Cucsa.386110,
Cucsa.386120, Cucsa.386130, Cucsa.386600, Cucsa.386660, Cucsa.386670, Cucsa.386690, Cucsa.386710, Cucsa.386730, Cucsa.386800, Cucsa.386810, Cucsa.386830, Cucsa.386850, Cucsa.387680, Cucsa.387750, Cucsa.387780, Cucsa.387830, Cucsa.387970, Cucsa.387990, Cucsa.388010, Cucsa.388020, Cucsa.388040, Cucsa.388150, Cucsa.388280, Cucsa.388310, Cucsa.388340,
Cucsa.388370, Cucsa.388420, Cucsa.388430, Cucsa.388470, Cucsa.388510, Cucsa.388740, Cucsa.388750, Cucsa.390850, Cucsa.390890, Cucsa.391500, Cucsa.391510, Cucsa.391610, Cucsa.391620, Cucsa.391640, Cucsa.391710, Cucsa.391750, Cucsa.391760, Cucsa.391890, Cucsa.391900, Cucsa.391910, Cucsa.392000, Cucsa.392040, Cucsa.392050, Cucsa.392070, Cucsa.392150,
Cucsa.392160, Cucsa.392180, Cucsa.392420, Cucsa.392470, Cucsa.392530, Cucsa.392820, Cucsa.393020, Cucsa.393860, Cucsa.393990, Cucsa.394070, Cucsa.394080, Cucsa.394130, Cucsa.394230, Cucsa.394260, Cucsa.394270, Cucsa.394290, Cucsa.394320, Cucsa.394360, Cucsa.394390, Cucsa.394410, Cucsa.394470, Cucsa.394490, Cucsa.394520, Cucsa.394560, Cucsa.394580,
Cucsa.394710, Cucsa.394750, Cucsa.394760, Cucsa.394830, Cucsa.394920, Cucsa.394980, Cucsa.395010, Cucsa.395040, Cucsa.395100, Cucsa.395130, Cucsa.395180, Cucsa.395320, Cucsa.395380, Cucsa.395430, Cucsa.395590, Cucsa.395600, Cucsa.395650, Cucsa.395680, Cucsa.395710, Cucsa.395760, Cucsa.395800, Cucsa.395860, Cucsa.395890, Cucsa.396050, Cucsa.396060,
Cucsa.397160, Cucsa.397190, Cucsa.397270, Cucsa.397300, Cucsa.397320, Cucsa.397620, Cucsa.397650, Cucsa.397780, Cucsa.397880, Cucsa.397930, Cucsa.397960, Cucsa.397990, Cucsa.398050, Cucsa.398180, Cucsa.398210, Cucsa.398220, Cucsa.398240, Cucsa.398290, Cucsa.398770, Cucsa.399980, Cucsa.399990
